# Cytoskeleton organisation > microfilament network > actin organisation > regulator protein (WALLIN)

Organism: Fragaria vesca
Source: MapMan bin assignment (PLAZA 5.0)

Genes assigned to this bin (1):
- FvH4_6g51930

Identifier: 20.2.3.3
Parent bin: Cytoskeleton organisation > microfilament network > actin organisation
